Pathway: Biosynthesis of various other secondary metabolites - Streptomyces moderatus
KEGG pathway smod00997
Organism: Streptomyces moderatus (Prokaryotes > Bacteria > Actinomycetota > Streptomyces)
Genes are placed on KEGG's reference pathway by orthology. The organism may not use every step.
Only part of this genome's gene assignments is listed here.
Class: Metabolism > Biosynthesis of other secondary metabolites

[Reactions]
Dimethylallyl diphosphate + Isopentenyl diphosphate <=> Diphosphate + Geranyl diphosphate (R01658, EC 2.5.1.1). Catalysed by geranylgeranyl diphosphate synthase, type I: POD33_33620.
Geranyl diphosphate + Isopentenyl diphosphate <=> Diphosphate + trans,trans-Farnesyl diphosphate (R02003, EC 2.5.1.10). Catalysed by geranylgeranyl diphosphate synthase, type I: POD33_33620.
trans,trans-Farnesyl diphosphate + Isopentenyl diphosphate <=> Diphosphate + Geranylgeranyl diphosphate (R02061, EC 2.5.1.29). Catalysed by geranylgeranyl diphosphate synthase, type I: POD33_33620.
